L-valine biosynthesis in Saccharomyces pastorianus

Class: Amino-acid biosynthesis. Proteins placed by automatic annotation (unreviewed entries).

Sub-pathway: L-valine from pyruvate
Step 1 of 4: acetolactate synthase (EC 2.2.1.6). Genes: ILV2_1 (GRS66_004011, A0A6C1DXX5), ILV2_2 (GRS66_009915, A0A6C1EDS5)
  2 pyruvate + H(+) = (2S)-2-acetolactate + CO2 [RHEA:25249]
Step 2 of 4: ketol-acid reductoisomerase (NADP(+)) (EC 1.1.1.86); ketol-acid reductoisomerase [NAD(P)(+)] (EC 1.1.1.383). Genes: ILV5_1 (GRS66_003662, A0A6C1DXC8), ILV5_2 (GRS66_009561, A0A6C1ECV8)
  (2R)-2,3-dihydroxy-3-methylbutanoate + NADP(+) = (2S)-2-acetolactate + NADPH + H(+) [RHEA:22068]
  (2R,3R)-2,3-dihydroxy-3-methylpentanoate + NADP(+) = (S)-2-ethyl-2-hydroxy-3-oxobutanoate + NADPH + H(+) [RHEA:13493]
Step 3 of 4: dihydroxy-acid dehydratase (EC 4.2.1.9). Genes: ILV3_1 (GRS66_002807, A0A6C1DUC9)
  (2R)-2,3-dihydroxy-3-methylbutanoate = 3-methyl-2-oxobutanoate + H2O [RHEA:24809]
  (2R,3R)-2,3-dihydroxy-3-methylpentanoate = (S)-3-methyl-2-oxopentanoate + H2O [RHEA:27694]
Step 3 of 4: dihydroxy-acid dehydratase (EC 4.2.1.9). Genes: ILV3_2 (GRS66_008735, A0A6C1EB20)
  (2R,3R)-2,3-dihydroxy-3-methylpentanoate = (S)-3-methyl-2-oxopentanoate + H2O [RHEA:27694]
  (2R)-2,3-dihydroxy-3-methylbutanoate = 3-methyl-2-oxobutanoate + H2O [RHEA:24809]

Not placed at a step:
Other members. Genes: ILV6 (GRS66_006368, P78995)
